A KEGG organism pathway
Organism: Musicola paradisiaca (Prokaryotes > Bacteria > Enterobacteria > Musicola)
The steps and any description are KEGG's general ones. This genome's genes are matched to them by orthology.

[Reactions]
* L-Lysine => N6-Hydroxy-L-lysine. L-Lysine + Oxygen + NADPH + H+ <=> N6-Hydroxy-L-lysine + NADP+ + H2O (R00448, EC 1.14.13.59). Catalysed by lysine N6-hydroxylase: Dd703_3091.
* O-Phospho-L-serine => N-[(2S)-2-Amino-2-carboxyethyl]-L-glutamate. O-Phospho-L-serine + L-Glutamate <=> N-[(2S)-2-Amino-2-carboxyethyl]-L-glutamate + Orthophosphate (R11705, EC 2.5.1.140). Catalysed by N-(2-amino-2-carboxyethyl)-L-glutamate synthase: Dd703_1672.

This pathway is Biosynthesis of various other secondary metabolites - Musicola paradisiaca.
KEGG pathway dda00997
Class: Metabolism > Biosynthesis of other secondary metabolites
